Inorganic Ion Transport and Metabolism in Geopsychrobacter electrodiphilus DSM 16401
Subsystem of EMBL GEMs Geopsychrobacter electrodiphilus DSM 16401, a genome-scale metabolic model of Geopsychrobacter electrodiphilus DSM 16401. It holds 38 reactions and 33 genes.
The model file names no subsystems; reactions are grouped by the subsystem or pathway that their identifiers have in BiGG, VMH, KEGG or MetaCyc, so a group may be only a fragment of its pathway.

1. Calcium / sodium antiporter (1:1) (CAt6pp)
   Calcium [cytosol] + Sodium [periplasm] <-> Sodium [cytosol] + Calcium [periplasm]
   Genes: WP_020677483.1

2. Chloride transport out via proton antiport (2:1) (periplasm) (CLt3_2pp)
   H+ [cytosol] + 2 Chloride [periplasm] -> 2 Chloride [cytosol] + H+ [periplasm]
   Genes: WP_020677432.1

3. Cuprous Oxidase (Cu+1) (CU1Opp), EC 1.16.3
   4 Cu+ + 4 H+ + O2 -> 4 Cu2+ + 2 H2O  (periplasm)
   Genes: WP_020674768.1 or WP_020677976.1

4. Copper transport in via permease (no H+) (CU2tpp)
   Cu2+ [periplasm] -> Cu2+ [cytosol]

5. Copper (Cu+2) ABC transporter (periplasm) (CU2abcpp), EC 3.6.3.4
   ATP [cytosol] + Cu2+ [cytosol] + H2O [cytosol] -> ADP [cytosol] + H+ [cytosol] + Phosphate [cytosol] + Cu2+ [periplasm]
   Genes: WP_020675747.1

6. Fe-enterobactin transport via ABC system (periplasm) (FEENTERabcpp), EC 3.6.3.34
   ATP [cytosol] + H2O [cytosol] + Fe-enterobactin [periplasm] -> ADP [cytosol] + Fe-enterobactin [cytosol] + H+ [cytosol] + Phosphate [cytosol]

7. Fe-enterobactin reduction (Fe(III)-unloading) (FEENTERR2)
   2 Fe-enterobactin + Reduced FMN -> 2 Enterochelin + 2 Fe2+ + FMN + 2 H+  (cytosol)

8. Iron (Fe+2) transport out via proton antiport (periplasm) (FE2t3pp)
   Fe2+ [cytosol] + H+ [periplasm] -> H+ [cytosol] + Fe2+ [periplasm]
   Genes: WP_020675924.1

9. Iron (II) transport via ABC system (periplasm) (FE2abcpp)
   ATP [cytosol] + H2O [cytosol] + Fe2+ [periplasm] -> ADP [cytosol] + Fe2+ [cytosol] + H+ [cytosol] + Phosphate [cytosol]
   Genes: WP_020675808.1

10. Iron (II) transport in via proton symport (periplasm) (FE2t2pp)
   Fe2+ [periplasm] + H+ [periplasm] -> Fe2+ [cytosol] + H+ [cytosol]
   Genes: WP_020677782.1

11. Ferroxidase (FEROpp), EC 1.16.3.1
   4 Fe2+ + 4 H+ + O2 -> 4 Fe3+ + 2 H2O  (periplasm)
   Genes: WP_020674768.1 or WP_020677976.1

12. Enterochelin transport (secretion periplasm) (FEENTERtex)
   Enterochelin [periplasm] + H+ [periplasm] -> H+ [cytosol] + Enterochelin [extracellular space]
   Genes: WP_020676787.1 or WP_020678360.1

13. Magnesium (Mg+2) ABC transporter (ubtake, periplasm) (MG2uabcpp), EC 3.6.3.2
   ATP [cytosol] + H2O [cytosol] + Magnesium [periplasm] -> ADP [cytosol] + H+ [cytosol] + Magnesium [cytosol] + Phosphate [cytosol]
   Genes: WP_020676870.1 or WP_020677055.1 or WP_020677109.1

14. Manganese (Mn+2) transport out via proton antiport (periplasm) (MN2t3pp)
   Mn2+ [cytosol] + H+ [periplasm] -> H+ [cytosol] + Mn2+ [periplasm]
   Genes: WP_020675924.1 or WP_020676714.1

15. Molybdate transport via ABC system (periplasm) (MOBDabcpp), EC 3.6.3.29
   ATP [cytosol] + H2O [cytosol] + Molybdate [periplasm] -> ADP [cytosol] + H+ [cytosol] + Molybdate [cytosol] + Phosphate [cytosol]

16. Nitrious oxide transport (diffusion) (N2Otpp)
   Nitrous oxide [periplasm] <-> Nitrous oxide [cytosol]
   Genes: none (spontaneous)

17. Sodium proton antiporter (H:NA is 2) (periplasm) (NAt3_2pp)
   Sodium [cytosol] + 2 H+ [periplasm] -> 2 H+ [cytosol] + Sodium [periplasm]
   Genes: WP_020678372.1

18. Sodium transport out via proton antiport (cytoplasm to periplasm) (NAt3pp)
   Sodium [cytosol] + H+ [periplasm] -> H+ [cytosol] + Sodium [periplasm]
   Genes: WP_020674813.1 or WP_020676201.1 or WP_020677852.1

19. Ammonia reversible transport (periplasm) (NH4tpp)
   Ammonium [periplasm] <-> Ammonium [cytosol]
   Genes: none (spontaneous)

20. O2 transport via diffusion (periplasm) (O2tpp)
   O2 [periplasm] <-> O2 [cytosol]
   Genes: none (spontaneous)

21. Phosphate transport via ABC system (uptake, periplasm) (PIuabcpp), EC 3.6.3.27
   ATP [cytosol] + H2O [cytosol] + Phosphate [periplasm] -> ADP [cytosol] + H+ [cytosol] + 2 Phosphate [cytosol]
   Genes: WP_020678357.1 and WP_020678358.1 and WP_020678359.1 and WP_020678360.1

22. Salmochelin S4 Fe III transport via ABC system periplasm (SALCHS4FEabcpp)
   ATP [cytosol] + H2O [cytosol] + Salmochelin-S4-Fe-III [periplasm] -> ADP [cytosol] + H+ [cytosol] + Phosphate [cytosol] + Salmochelin-S4-Fe-III [cytosol]

23. Salmochelin S4 Fe III reduction Fe III unloading (SALCHS4FER2)
   Reduced FMN + 2 Salmochelin-S4-Fe-III -> 2 Fe2+ + FMN + 2 H+ + 2 Salmochelin-S4  (cytosol)

24. Salmochelin S4 transport secretion periplasm (SALCHS4tex)
   H+ [periplasm] + Salmochelin-S4 [periplasm] -> H+ [cytosol] + Salmochelin-S4 [extracellular space]

25. Sulfate transport in via proton symport (periplasm to cytoplasm) (SO4t2pp)
   H+ [periplasm] + Sulfate [periplasm] -> H+ [cytosol] + Sulfate [cytosol]

26. Cadmium (Cd+2) transport out via proton antiport (periplasm) (CD2t3pp)
   Cadmium [cytosol] + H+ [periplasm] -> H+ [cytosol] + Cadmium [periplasm]
   Genes: WP_020675924.1 or WP_020676714.1

27. Cadmium (+2) transport in via permease (no H+) (CD2tpp)
   Cadmium [periplasm] -> Cadmium [cytosol]

28. Cobalt II transport via ABC system periplasm I (Cobalt2abcppI)
   ATP [cytosol] + H2O [cytosol] + Co2+ [periplasm] -> ADP [cytosol] + Co2+ [cytosol] + H+ [cytosol] + Phosphate [cytosol]
   Genes: WP_020678186.1 and WP_020678187.1 and WP_020678188.1

29. Cobalt (Co+2) transport out via proton antiport (periplasm) (COBALT2t3pp)
   Co2+ [cytosol] + H+ [periplasm] -> H+ [cytosol] + Co2+ [periplasm]
   Genes: WP_020675924.1 or WP_020676714.1

30. Potassium transport in via proton symport (periplasm) (Kt2pp)
   H+ [periplasm] + Potassium [periplasm] -> H+ [cytosol] + Potassium [cytosol]
   Genes: WP_020677829.1 or WP_020678219.1

31. Potassium transport out via proton antiport (periplasm) (Kt3pp)
   Potassium [cytosol] + H+ [periplasm] -> H+ [cytosol] + Potassium [periplasm]
   Genes: WP_020674813.1 or WP_020675234.1 or WP_020677854.1

32. Nickle (Ni+2) transport out via proton antiport (periplasm) (NI2t3pp)
   Nickel [cytosol] + H+ [periplasm] -> H+ [cytosol] + Nickel [periplasm]
   Genes: WP_020675924.1 or WP_020676714.1

33. Nickel transport via ABC system (uptake, periplasm) (NI2uabcpp), EC 3.6.3.24
   ATP [cytosol] + H2O [cytosol] + Nickel [periplasm] -> ADP [cytosol] + H+ [cytosol] + Nickel [cytosol] + Phosphate [cytosol]
   Genes: WP_020678186.1 and WP_020678187.1 and WP_020678188.1

34. Nitrite transport in via proton symport, reversible (periplasm) (NO2t2rpp)
   H+ [periplasm] + Nitrite [periplasm] <-> H+ [cytosol] + Nitrite [cytosol]
   Genes: WP_020677689.1

35. Nitrate transport in via nitrite antiport (periplasm) (NO3t7pp)
   Nitrite [cytosol] + Nitrate [periplasm] -> Nitrate [cytosol] + Nitrite [periplasm]
   Genes: WP_020677689.1

36. Zinc (Zn+2) ABC transporter, efflux (periplasm) (ZN2abcpp), EC 3.6.3.5
   ATP [cytosol] + H2O [cytosol] + Zinc [cytosol] -> ADP [cytosol] + H+ [cytosol] + Phosphate [cytosol] + Zinc [periplasm]
   Genes: WP_020677941.1

37. Zinc (Zn+2) transport via ABC system (periplasm) (ZNabcpp), EC 3.6.3.5
   ATP [cytosol] + H2O [cytosol] + Zinc [periplasm] -> ADP [cytosol] + H+ [cytosol] + Phosphate [cytosol] + Zinc [cytosol]
   Genes: WP_020676055.1 and WP_020676056.1 and WP_020676057.1

38. Zinc (Zn+2) transport out via proton antiport (periplasm) (ZN2t3pp)
   Zinc [cytosol] + H+ [periplasm] -> H+ [cytosol] + Zinc [periplasm]
   Genes: WP_020675924.1 or WP_020676714.1

Genes: WP_020677483.1, WP_020675924.1, WP_020676714.1, WP_020677432.1, WP_020678186.1, WP_020678187.1, WP_020678188.1, WP_020674768.1, WP_020677976.1, WP_020675747.1, WP_020675808.1, WP_020677782.1, WP_020676787.1, WP_020678360.1, WP_020677829.1, WP_020678219.1, WP_020674813.1, WP_020675234.1, WP_020677854.1, WP_020676870.1, WP_020677055.1, WP_020677109.1, WP_020678372.1, WP_020676201.1, WP_020677852.1, WP_020677689.1, WP_020678357.1, WP_020678358.1, WP_020678359.1, WP_020677941.1, WP_020676055.1, WP_020676056.1, WP_020676057.1